Pathway: Bacterial secretion system - Parapusillimonas sp. JC17
KEGG pathway pajc03070
Organism: Parapusillimonas sp. JC17 (Prokaryotes > Bacteria > Betaproteobacteria > Parapusillimonas)
Projected from a reference pathway through KEGG orthologs, so not all of it need apply to this organism.
Only part of this genome's gene assignments is listed here.
Class: Environmental Information Processing > Membrane transport

Genes:
  gspE (ACSBPU_11050): general secretion pathway protein E [K02454; EC 7.4.2.8]
  gspG (ACSBPU_11005): general secretion pathway protein G [K02456]
  secF (ACSBPU_17305): preprotein translocase subunit SecF [K03074]
  secG (ACSBPU_15395): preprotein translocase subunit SecG [K03075]
  secY (ACSBPU_22265): preprotein translocase subunit SecY [K03076]
